# One carbon pool by folate - Stutzerimonas stutzeri CCUG 29243
KEGG pathway psc00670
Organism: Stutzerimonas stutzeri CCUG 29243 (Prokaryotes > Bacteria > other Gammaproteobacteria > Stutzerimonas)
Genes are placed on KEGG's reference pathway by orthology. The organism may not use every step.
Class: Metabolism > Metabolism of cofactors and vitamins

Betaine biosynthesis, choline => betaine (module M00555, complete in this genome):
Step 1: Choline => Betaine aldehyde. Choline + Acceptor <=> Betaine aldehyde + Reduced acceptor (R01025, EC 1.1.99.1). Catalysed by choline dehydrogenase: A458_12050.
Step 2: Betaine aldehyde => Betaine. Betaine aldehyde + NAD+ + H2O <=> Betaine + NADH + 2 H+ (R02565, EC 1.2.1.8). Catalysed by betaine-aldehyde dehydrogenase: A458_12055. Alternatively: Betaine aldehyde + NADP+ + H2O <=> Betaine + NADPH + 2 H+ (R02566, EC 1.2.1.8). Catalysed by betaine-aldehyde dehydrogenase: A458_12055.

C1-unit interconversion, prokaryotes (module M00140, partly present):
Step 1: Tetrahydrofolate <=> 5,10-Methylenetetrahydrofolate. 5,10-Methylenetetrahydrofolate + Glycine + H2O <=> Tetrahydrofolate + L-Serine (R00945, EC 2.1.2.1). Catalysed by glycine hydroxymethyltransferase: glyA (A458_17065).
Step 2: 5,10-Methylenetetrahydrofolate <=> 5,10-Methenyltetrahydrofolate. 5,10-Methylenetetrahydrofolate + NADP+ <=> 5,10-Methenyltetrahydrofolate + NADPH (R01220, EC 1.5.1.5). Catalysed by methylenetetrahydrofolate dehydrogenase (NADP+) / methenyltetrahydrofolate cyclohydrolase: A458_10530.
Step 3: 5,10-Methenyltetrahydrofolate <=> 10-Formyltetrahydrofolate. 5,10-Methenyltetrahydrofolate + H2O <=> 10-Formyltetrahydrofolate + H+ (R01655, EC 3.5.4.9). Catalysed by methylenetetrahydrofolate dehydrogenase (NADP+) / methenyltetrahydrofolate cyclohydrolase: A458_10530.
Step 4: 10-Formyltetrahydrofolate <=> Tetrahydrofolate. Reaction R00943. No gene is listed for this step.

Methionine degradation (module M00035, partly present):
Step 1: L-Methionine => S-Adenosyl-L-methionine. Orthophosphate + Diphosphate + S-Adenosyl-L-methionine <=> ATP + L-Methionine + H2O (R00177, EC 2.5.1.6). Catalysed by S-adenosylmethionine synthetase: A458_01670.
Step 2: S-Adenosyl-L-methionine => S-Adenosyl-L-homocysteine. S-Adenosyl-L-methionine + DNA cytosine <=> S-Adenosyl-L-homocysteine + 5-Methylcytosine in DNA (R04858, EC 2.1.1.37). Catalysed by DNA (cytosine-5)-methyltransferase 1: A458_06770.
Step 3: S-Adenosyl-L-homocysteine => L-Homocysteine. S-Adenosyl-L-homocysteine + H2O <=> Adenosine + L-Homocysteine (R00192, EC 3.13.2.1). Catalysed by adenosylhomocysteinase: A458_01625.
Step 4: L-Serine + L-Homocysteine => L-Cystathionine. Reaction R01290. No gene is listed for this step.

Further reactions:
  5-Methyltetrahydrofolate <=> Tetrahydrofolate. 5-Methyltetrahydrofolate + L-Homocysteine <=> Tetrahydrofolate + L-Methionine (R00946, EC 2.1.1.13). Catalysed by 5-methyltetrahydrofolate--homocysteine methyltransferase: metH (A458_09675).
  Tetrahydrofolate <=> 5,10-Methylenetetrahydrofolate. [Protein]-S8-aminomethyldihydrolipoyllysine + Tetrahydrofolate <=> Dihydrolipoylprotein + 5,10-Methylenetetrahydrofolate + Ammonia (R04125, EC 2.1.2.10). Catalysed by glycine cleavage system T protein (aminomethyltransferase): gcvT (A458_00960).
  5,10-Methylenetetrahydrofolate <=> Dihydrofolate. dUMP + 5,10-Methylenetetrahydrofolate <=> Dihydrofolate + dTMP (R02101, EC 2.1.1.45). Catalysed by thymidylate synthase: thyA (A458_19310).
  Dihydrofolate <=> Tetrahydrofolate. Tetrahydrofolate + NAD+ <=> Dihydrofolate + NADH + H+ (R00936, EC 1.5.1.3). Catalysed by dihydrofolate reductase: A458_01215; dihydromonapterin reductase / dihydrofolate reductase: A458_16075.
  Dihydrofolate <=> Tetrahydrofolate. Tetrahydrofolate + NADP+ <=> Dihydrofolate + NADPH + H+ (R00939, EC 1.5.1.3). Catalysed by dihydrofolate reductase: A458_01215; dihydromonapterin reductase / dihydrofolate reductase: A458_16075.
  5,10-Methylenetetrahydrofolate => 5-Methyltetrahydrofolate. 5-Methyltetrahydrofolate + NAD+ <=> 5,10-Methylenetetrahydrofolate + NADH + H+ (R07168, EC 1.5.1.54). Catalysed by methylenetetrahydrofolate reductase (NADH): A458_01620.
  5,10-Methenyltetrahydrofolate => Folinic acid. Folinic acid <=> 5,10-Methenyltetrahydrofolate + H2O (R02300, EC 2.1.2.10). Catalysed by glycine cleavage system T protein (aminomethyltransferase): gcvT.
  Folinic acid => 5,10-Methenyltetrahydrofolate. ATP + Folinic acid + H+ <=> ADP + Orthophosphate + 5,10-Methenyltetrahydrofolate (R02301, EC 6.3.3.2). Catalysed by 5-formyltetrahydrofolate cyclo-ligase: A458_00910.
  5,10-Methenyltetrahydrofolate => Tetrahydrofolate. 5'-Phosphoribosylglycinamide + 5,10-Methenyltetrahydrofolate + H2O <=> 5'-Phosphoribosyl-N-formylglycinamide + Tetrahydrofolate (R04326, EC 2.1.2.2). Catalysed by phosphoribosylglycinamide formyltransferase 1: purN (A458_14825).
  10-Formyltetrahydrofolate => Tetrahydrofolate. 10-Formyltetrahydrofolate + H2O <=> Formate + Tetrahydrofolate (R00944, EC 3.5.1.10). Catalysed by formyltetrahydrofolate deformylase: purU (A458_15940).
  10-Formyltetrahydrofolate <=> Tetrahydrofolate. 10-Formyltetrahydrofolate + 5'-Phosphoribosylglycinamide <=> Tetrahydrofolate + 5'-Phosphoribosyl-N-formylglycinamide (R04325, EC 2.1.2.2). Catalysed by phosphoribosylglycinamide formyltransferase 1: purN.
  10-Formyltetrahydrofolate <=> Tetrahydrofolate. 10-Formyltetrahydrofolate + 1-(5'-Phosphoribosyl)-5-amino-4-imidazolecarboxamide <=> Tetrahydrofolate + 1-(5'-Phosphoribosyl)-5-formamido-4-imidazolecarboxamide (R04560, EC 2.1.2.3). Catalysed by phosphoribosylaminoimidazolecarboxamide formyltransferase / IMP cyclohydrolase: purH (A458_04285).
  Folate => Tetrahydrofolate. Tetrahydrofolate + 2 NAD+ <=> Folate + 2 NADH + 2 H+ (R00937, EC 1.5.1.3). Catalysed by dihydrofolate reductase: A458_01215.
  Folate => Tetrahydrofolate. Tetrahydrofolate + 2 NADP+ <=> Folate + 2 NADPH + 2 H+ (R00940, EC 1.5.1.3). Catalysed by dihydrofolate reductase: A458_01215.
  Folate <=> Dihydrofolate. Dihydrofolate + NAD+ <=> Folate + NADH + H+ (R02235, EC 1.5.1.3). Catalysed by dihydrofolate reductase: A458_01215.
  Folate <=> Dihydrofolate. Dihydrofolate + NADP+ <=> Folate + NADPH + H+ (R02236, EC 1.5.1.3). Catalysed by dihydrofolate reductase: A458_01215.

Other genes on the map:
  A458_00970: glycine dehydrogenase [K00281; EC 1.4.4.2]
  A458_11460: dihydrolipoamide dehydrogenase [K00382; EC 1.8.1.4]
  A458_00965: glycine cleavage system protein H [K02437]
  A458_20500: glycine cleavage system H protein [K02437]

Modules complete in this genome:
  Tetrahydrofolate biosynthesis, GTP => THF (M00126)
  Betaine biosynthesis, choline => betaine (M00555)
  Glycine cleavage system (M00621)
